L-isoleucine biosynthesis in Lophium mytilinum

Class: Amino-acid biosynthesis. Proteins placed by automatic annotation (unreviewed entries).

Sub-pathway: 2-oxobutanoate from L-threonine
Step 1 of 1: threonine ammonia-lyase (EC 4.3.1.19). Genes: BU16DRAFT_555772 (A0A6A6RC33)
  L-threonine = 2-oxobutanoate + NH4(+) [RHEA:22108]

Sub-pathway: L-isoleucine from 2-oxobutanoate
Step 1 of 4: acetolactate synthase (EC 2.2.1.6). Genes: BU16DRAFT_530386 (A0A6A6QGJ7), BU16DRAFT_523053 (A0A6A6R792)
  2 pyruvate + H(+) = (2S)-2-acetolactate + CO2 [RHEA:25249]
Step 2 of 4: ketol-acid reductoisomerase (NADP(+)) (EC 1.1.1.86); ketol-acid reductoisomerase [NAD(P)(+)] (EC 1.1.1.383). Genes: BU16DRAFT_226868 (A0A6A6QAH5)
  (2R)-2,3-dihydroxy-3-methylbutanoate + NADP(+) = (2S)-2-acetolactate + NADPH + H(+) [RHEA:22068]
  (2R,3R)-2,3-dihydroxy-3-methylpentanoate + NADP(+) = (S)-2-ethyl-2-hydroxy-3-oxobutanoate + NADPH + H(+) [RHEA:13493]
Step 3 of 4: dihydroxy-acid dehydratase (EC 4.2.1.9). Genes: BU16DRAFT_571413 (A0A6A6QZX7), BU16DRAFT_342854 (A0A6A6R0A2)
  (2R,3R)-2,3-dihydroxy-3-methylpentanoate = (S)-3-methyl-2-oxopentanoate + H2O [RHEA:27694]
  (2R)-2,3-dihydroxy-3-methylbutanoate = 3-methyl-2-oxobutanoate + H2O [RHEA:24809]

Not placed at a step:
Other members. Genes: BU16DRAFT_565856 (A0A6A6QFZ8)
